EMBL GEMs Sediminibacterium ginsengisoli DSM 22335: Membrane Lipid Metabolism
Organism: Sediminibacterium ginsengisoli DSM 22335
44 reactions and 15 genes.
The model file names no subsystems; reactions are grouped by the subsystem or pathway that their identifiers have in BiGG, VMH, KEGG or MetaCyc, so a group may be only a fragment of its pathway.

1. Acetyl-CoA C-acyltransferase (decanoyl-CoA) (r) (ACACT5r), EC 2.3.1.9
   3-Oxododecanoyl-CoA + Coenzyme A → Acetyl-CoA + Decanoyl-CoA (n-C10:0CoA)  (cytosol)
   Genes: WP_078831329.1 or WP_078831337.1

2. Acetyl-CoA C-acetyltransferase (ACACT1r), EC 2.3.1.9
   2 Acetyl-CoA ⇌ Acetoacetyl-CoA + Coenzyme A  (cytosol)
   Genes: WP_078831154.1 or WP_078831329.1 or WP_078831337.1

3. 3-hydroxyacyl-CoA dehydrogenase (acetoacetyl-CoA) (HACD1), EC 1.1.1.35
   Acetoacetyl-CoA + H+ + Nicotinamide adenine dinucleotide - reduced ⇌ (S)-3-Hydroxybutanoyl-CoA + Nicotinamide adenine dinucleotide  (cytosol)
   Genes: WP_078830488.1

4. 3-hydroxyacyl-CoA dehydratase (3-hydroxybutanoyl-CoA) (ECOAH1), EC 4.2.1.55
   (S)-3-Hydroxybutanoyl-CoA ⇌ Crotonoyl-CoA + H2O  (cytosol)
   Genes: WP_078831315.1

5. Acyl-CoA dehydrogenase (butanoyl-CoA) (ACOAD1f), EC 1.3.99.3
   Butanoyl-CoA + Flavin adenine dinucleotide oxidized ⇌ Crotonoyl-CoA + Flavin adenine dinucleotide reduced  (cytosol)
   Genes: WP_078829689.1 or WP_078832331.1

6. 3-ketoacyl-CoA thiolase (KAT1), EC 2.3.1.9
   Acetoacetyl-CoA + Coenzyme A → 2 Acetyl-CoA  (cytosol)
   Genes: WP_078831337.1

7. Acetyl-CoA C-acyltransferase (butanoyl-CoA) (r) (ACACT2r), EC 2.3.1.9
   Acetyl-CoA + Butanoyl-CoA ⇌ 3-Oxohexanoyl-CoA + Coenzyme A  (cytosol)
   Genes: WP_078831329.1 or WP_078831337.1

8. 3-hydroxyacyl-CoA dehydrogenase (3-oxohexanoyl-CoA) (HACD2), EC 1.1.1.35
   3-Oxohexanoyl-CoA + H+ + Nicotinamide adenine dinucleotide - reduced ⇌ (S)-3-Hydroxyhexanoyl-CoA + Nicotinamide adenine dinucleotide  (cytosol)
   Genes: WP_078830488.1 or WP_078831024.1

9. 3-hydroxyacyl-CoA dehydratase (3-hydroxyhexanoyl-CoA) (ECOAH2), EC 4.2.1.74
   (S)-3-Hydroxyhexanoyl-CoA ⇌ H2O + Trans-Hex-2-enoyl-CoA  (cytosol)
   Genes: WP_078830855.1 or WP_078831315.1

10. Acyl-CoA dehydrogenase (hexanoyl-CoA) (ACOAD2f), EC 1.3.99.3
   Flavin adenine dinucleotide oxidized + Hexanoyl-CoA (n-C6:0CoA) ⇌ Flavin adenine dinucleotide reduced + Trans-Hex-2-enoyl-CoA  (cytosol)
   Genes: WP_078829689.1 or WP_078832331.1

11. Acetyl-CoA C-acyltransferase (hexanoyl-CoA) (r) (ACACT3r), EC 2.3.1.9
   Acetyl-CoA + Hexanoyl-CoA (n-C6:0CoA) ⇌ 3-Oxooctanoyl-CoA + Coenzyme A  (cytosol)
   Genes: WP_078831329.1 or WP_078831337.1

12. 3-hydroxyacyl-CoA dehydrogenase (3-oxooctanoyl-CoA) (HACD3), EC 1.1.1.35
   3-Oxooctanoyl-CoA + H+ + Nicotinamide adenine dinucleotide - reduced ⇌ (S)-3-Hydroxyoctanoyl-CoA + Nicotinamide adenine dinucleotide  (cytosol)
   Genes: WP_078830488.1 or WP_078831024.1

13. 3-hydroxyacyl-CoA dehydratase (3-hydroxyoctanoyl-CoA) (ECOAH3), EC 4.2.1.74
   (S)-3-Hydroxyoctanoyl-CoA ⇌ H2O + Trans-Oct-2-enoyl-CoA  (cytosol)
   Genes: WP_078830855.1 or WP_078831315.1

14. Acyl-CoA dehydrogenase (octanoyl-CoA) (ACOAD3f), EC 1.3.99.3
   Flavin adenine dinucleotide oxidized + Octanoyl-CoA (n-C8:0CoA) ⇌ Flavin adenine dinucleotide reduced + Trans-Oct-2-enoyl-CoA  (cytosol)
   Genes: WP_078832331.1

15. Acetyl-CoA C-acyltransferase (octanoyl-CoA) (r) (ACACT4r), EC 2.3.1.9
   Acetyl-CoA + Octanoyl-CoA (n-C8:0CoA) ⇌ 3-Oxodecanoyl-CoA + Coenzyme A  (cytosol)
   Genes: WP_078831329.1 or WP_078831337.1

16. 3-hydroxyacyl-CoA dehydrogenase (3-oxodecanoyl-CoA) (HACD4), EC 1.1.1.35
   3-Oxodecanoyl-CoA + H+ + Nicotinamide adenine dinucleotide - reduced ⇌ (S)-3-Hydroxydecanoyl-CoA + Nicotinamide adenine dinucleotide  (cytosol)
   Genes: WP_078830488.1 or WP_078831024.1

17. 3-hydroxyacyl-CoA dehydratase (3-hydroxydecanoyl-CoA) (ECOAH4), EC 4.2.1.74
   (S)-3-Hydroxydecanoyl-CoA ⇌ Trans-Dec-2-enoyl-CoA + H2O  (cytosol)
   Genes: WP_078830855.1 or WP_078831315.1

18. Acyl-CoA dehydrogenase (decanoyl-CoA) (ACOAD4f), EC 1.3.99.3
   Decanoyl-CoA (n-C10:0CoA) + Flavin adenine dinucleotide oxidized ⇌ Trans-Dec-2-enoyl-CoA + Flavin adenine dinucleotide reduced  (cytosol)
   Genes: WP_078832331.1

19. Acetyl-CoA C-acyltransferase (dodecanoyl-CoA) (r) (ACACT6r), EC 2.3.1.9
   Acetyl-CoA + Dodecanoyl-CoA (n-C12:0CoA) ⇌ 3-Oxotetradecanoyl-CoA + Coenzyme A  (cytosol)
   Genes: WP_078831329.1 or WP_078831337.1

20. 3-hydroxyacyl-CoA dehydrogenase (3-oxotetradecanoyl-CoA) (HACD6), EC 1.1.1.35
   3-Oxotetradecanoyl-CoA + H+ + Nicotinamide adenine dinucleotide - reduced ⇌ (S)-3-Hydroxytetradecanoyl-CoA + Nicotinamide adenine dinucleotide  (cytosol)
   Genes: WP_078830488.1 or WP_078831024.1

21. 3-hydroxyacyl-CoA dehydratase (3-hydroxytetradecanoyl-CoA) (ECOAH6), EC 4.2.1.74
   (S)-3-Hydroxytetradecanoyl-CoA ⇌ H2O + Trans-Tetradec-2-enoyl-CoA  (cytosol)
   Genes: WP_078830855.1 or WP_078831315.1

22. Acyl-CoA dehydrogenase (tetradecanoyl-CoA) (ACOAD6f), EC 1.3.99.3
   Flavin adenine dinucleotide oxidized + Tetradecanoyl-CoA (n-C14:0CoA) ⇌ Flavin adenine dinucleotide reduced + Trans-Tetradec-2-enoyl-CoA  (cytosol)
   Genes: WP_078832331.1

23. 3-cis-2-trans-enoyl-CoA isomerase (CTECOAI6), EC 5.3.3.8
   Tetradecenoyl-CoA (n-C14:1CoA) ⇌ Trans-Tetradec-2-enoyl-CoA  (cytosol)
   Genes: WP_078831315.1

24. Acetyl-CoA C-acyltransferase (tetradecanoyl-CoA) (r) (ACACT7r), EC 2.3.1.9
   Acetyl-CoA + Tetradecanoyl-CoA (n-C14:0CoA) ⇌ 3-Oxohexadecanoyl-CoA + Coenzyme A  (cytosol)
   Genes: WP_078831329.1 or WP_078831337.1

25. 3-hydroxyacyl-CoA dehydrogenase (3-oxohexadecanoyl-CoA) (HACD7), EC 1.1.1.35
   3-Oxohexadecanoyl-CoA + H+ + Nicotinamide adenine dinucleotide - reduced ⇌ (S)-3-Hydroxyhexadecanoyl-CoA + Nicotinamide adenine dinucleotide  (cytosol)
   Genes: WP_078830488.1 or WP_078831024.1

26. 3-hydroxyacyl-CoA dehydratase (3-hydroxyhexadecanoyl-CoA) (ECOAH7), EC 4.2.1.74
   (S)-3-Hydroxyhexadecanoyl-CoA ⇌ H2O + Trans-Hexadec-2-enoyl-CoA  (cytosol)
   Genes: WP_078830855.1 or WP_078831315.1

27. Acyl-CoA dehydrogenase (hexadecanoyl-CoA) (ACOAD7f), EC 1.3.99.3
   Flavin adenine dinucleotide oxidized + Palmitoyl-CoA (n-C16:0CoA) ⇌ Flavin adenine dinucleotide reduced + Trans-Hexadec-2-enoyl-CoA  (cytosol)
   Genes: WP_078832331.1

28. 3-cis-2-trans-enoyl-CoA isomerase (CTECOAI7), EC 5.3.3.8
   Hexadecenoyl-CoA (n-C16:1CoA) ⇌ Trans-Hexadec-2-enoyl-CoA  (cytosol)
   Genes: WP_078831315.1

29. Acetyl-CoA acyltransferase (hexadecanoyl-CoA), (r) (ACACT8r)
   3-Oxooctadecanoyl-CoA + Coenzyme A ⇌ Acetyl-CoA + Palmitoyl-CoA (n-C16:0CoA)  (cytosol)
   Genes: WP_078831337.1

30. Acetyl-CoA carboxylase (ACCOAC), EC 6.4.1.2
   Acetyl-CoA + ATP + Bicarbonate → ADP + H+ + Malonyl-CoA + Phosphate  (cytosol)

31. Malonyl-CoA-ACP transacylase (MCOATA), EC 2.3.1.86
   Acyl carrier protein + Malonyl-CoA ⇌ Coenzyme A + Malonyl-[acyl-carrier protein]  (cytosol)
   Genes: WP_078831006.1

32. Beta-ketoacyl-ACP synthase (KAS14), EC 2.3.1.86
   Acetyl-ACP + H+ + Malonyl-[acyl-carrier protein] → Acyl carrier protein + Acetoacetyl-ACP + CO2  (cytosol)
   Genes: WP_078829769.1 or WP_078831003.1

33. Acetyl-CoA ACP transacylase (ACOATA), EC 2.3.1.86
   Acyl carrier protein + Acetyl-CoA ⇌ Acetyl-ACP + Coenzyme A  (cytosol)
   Genes: WP_078829479.1 or WP_078829769.1 or WP_078831003.1 or (WP_078829479.1 and WP_078829768.1)

34. Beta-ketoacyl-ACP synthase (2) (KAS15), EC 2.3.1.180
   Acetyl-CoA + H+ + Malonyl-[acyl-carrier protein] → Acetoacetyl-ACP + CO2 + Coenzyme A  (cytosol)
   Genes: WP_078829479.1 or WP_078829769.1 or WP_078831003.1

35. Malonyl-ACP decarboxylase (MACPD), EC 4.1.1.87
   H+ + Malonyl-[acyl-carrier protein] → Acetyl-ACP + CO2  (cytosol)
   Genes: WP_078829769.1 or WP_078831003.1

36. Acyl-CoA dehydrogenase (dodecanoyl-CoA) (ACOAD5f), EC 1.3.99.3
   Dodecanoyl-CoA (n-C12:0CoA) + Flavin adenine dinucleotide oxidized → Trans-Dodec-2-enoyl-CoA + Flavin adenine dinucleotide reduced  (cytosol)
   Genes: WP_078832331.1

37. 3-hydroxyacyl-CoA dehydratase (3-hydroxydodecanoyl-CoA) (ECOAH5), EC 4.2.1.74
   (S)-3-Hydroxydodecanoyl-CoA ⇌ Trans-Dodec-2-enoyl-CoA + H2O  (cytosol)
   Genes: WP_078831315.1

38. Acyl-CoA dehydrogenase (octadecanoyl-CoA) (ACOAD8f)
   Flavin adenine dinucleotide oxidized + Stearoyl-CoA (n-C18:0CoA) ⇌ Flavin adenine dinucleotide reduced + Trans-Octadec-2-enoyl-CoA  (cytosol)
   Genes: WP_078832331.1

39. 3-cis-2-trans-enoyl-CoA isomerase (CTECOAI8), EC 5.3.3.8
   Octadecenoyl-CoA (n-C18:1CoA) ⇌ Trans-Octadec-2-enoyl-CoA  (cytosol)
   Genes: WP_078831315.1

40. 3-hydroxyacyl-CoA dehydratase (3-hydroxyoctadecanoyl-CoA) (ECOAH8), EC 4.2.1.134
   (S)-3-Hydroxyoctadecanoyl-CoA ⇌ H2O + Trans-Octadec-2-enoyl-CoA  (cytosol)
   Genes: WP_078831315.1

41. 3-hydroxyacyl-CoA dehydrogenase (3-oxododecanoyl-CoA) (HACD5), EC 1.1.1.35
   3-Oxododecanoyl-CoA + H+ + Nicotinamide adenine dinucleotide - reduced ⇌ (S)-3-Hydroxydodecanoyl-CoA + Nicotinamide adenine dinucleotide  (cytosol)
   Genes: WP_078830488.1 or WP_078831024.1

42. 3-hydroxyacyl-CoA dehydrogenase (3-oxooctadecanoyl-CoA), peroxisomal (HACD8), EC 1.1.1.35
   3-Oxooctadecanoyl-CoA + H+ + Nicotinamide adenine dinucleotide - reduced ⇌ (S)-3-Hydroxyoctadecanoyl-CoA + Nicotinamide adenine dinucleotide  (cytosol)
   Genes: WP_078830488.1

43. CDP-Diacylglycerol pyrophostatase (Ecoli) (CDAPPA_EC)
   H2O + 0.02 CDPdiacylglycerol (E coli) → CMP + 2 H+ + 0.02 Phosphatidate (E.coli)  (cytosol)

44. CDP-Diacylglycerol synthetase (Ecoli) (DASYN_EC)
   CTP + H+ + 0.02 Phosphatidate (E.coli) ⇌ Diphosphate + 0.02 CDPdiacylglycerol (E coli)  (cytosol)
   Genes: WP_078829415.1

Genes: WP_078831154.1, WP_078831329.1, WP_078831337.1, WP_078829689.1, WP_078832331.1, WP_078829479.1, WP_078829769.1, WP_078831003.1, WP_078829768.1, WP_078831315.1, WP_078829415.1, WP_078830855.1, WP_078830488.1, WP_078831024.1, WP_078831006.1